Organism: Breoghania corrubedonensis. Proteins placed by automatic annotation (unreviewed entries).

Sub-pathway: UDP-alpha-D-glucuronate from UDP-alpha-D-glucose
Step 1 of 1: UDP-glucose 6-dehydrogenase (EC 1.1.1.22). Genes: C8N35_103202 (A0A2T5VB87)
  UDP-alpha-D-glucose + 2 NAD(+) + H2O = UDP-alpha-D-glucuronate + 2 NADH + 3 H(+) [RHEA:23596]

Pathway: UDP-alpha-D-glucuronate biosynthesis (nucleotide-sugar biosynthesis) in Breoghania corrubedonensis.
